Neural crest differentiation
Mus musculus pathway, WikiPathways WP2064
This pathway was inferred from Homo sapiens pathway WP2064.gpml (WP2064_r137717) with a 99.0% conversion rate.
Classified as: regulatory pathway; neural crest derived neuron; migratory cranial neural crest cell

Gene regulatory network model of cranial neural crest cell (CNCC) development, adaped from PMID: 19575671. Most interactions in the model are proposed to regulate transcription of core factors involved involved in neural crest and downstream progenitor specification. Transcriptional regulation arrows are proposed to promote transcription, unless a graphical T-bar is present at the end of the arrow (commented to be inhibitors of transcriptional regulation). Additional gene information was obtained from http://www.ncbi.nlm.nih.gov/books/NBK53143

When citing this pathway, please reference the source publication (PMID: 19575671).

Proteins on this pathway have targeted assays available via the CPTAC Assay Portal

Steps of the pathway (the order is not curated; it follows the arrows of the diagram):
1. (Wnt1, Wnt3a, Wnt8a) binds Fzd3
2. (Dvl3, Dvl2, Dvl1) needs Fzd3
3. (Dvl3, Dvl2, Dvl1) inhibits (Axin2, Axin1)
4. Gsk3b needs (Axin2, Axin1)
5. Gsk3b inhibits Ctnnb1
6. Ctnnb1 binds (Tcf7l1, Tcf4)
7. (Tcf7l1, Tcf4) -> Gbx2 (transcription/translation)
8. (Tcf7l1, Tcf4) -> Zic1 (transcription/translation)
9. (Tcf7l1, Tcf4) -> (Pax3, Pax7) (transcription/translation)
10. (Tcf7l1, Tcf4) -> Msx1 (transcription/translation)
11. (Tcf7l1, Tcf4) -> Foxd3 (transcription/translation)
12. (Tcf7l1, Tcf4) -> Snail/Slug (Snai1, Snai2) (transcription/translation)
13. (Tcf7l1, Tcf4) -> Id1 (transcription/translation)
14. (Tcf7l1, Tcf4) -> Sox10 (transcription/translation)
15. (Tcf7l1, Tcf4) -> Sox9 (transcription/translation)
16. Gbx2 -> (Pax3, Pax7) (transcription/translation)
17. Gbx2 -> Msx1 (transcription/translation)
18. (Pax3, Pax7) -> Foxd3 (transcription/translation)
19. (Pax3, Pax7) -> Snail/Slug (Snai1, Snai2) (transcription/translation)
20. Foxd3 -> Twist1 (transcription/translation)
21. Foxd3 -> Cdh2 (transcription/translation) (inhitory transcriptional regulation)
22. Foxd3 -> Itgb1 (transcription/translation)
23. Foxd3 -> Cdh7 (transcription/translation)
24. Snail/Slug (Snai1, Snai2) -> Foxd3 (transcription/translation)
25. Snail/Slug (Snai1, Snai2) -> Twist1 (transcription/translation)
26. Snail/Slug (Snai1, Snai2) -> Sox10 (transcription/translation)
27. Snail/Slug (Snai1, Snai2) -> Cdh6 (transcription/translation) (inhitory transcriptional regulation)
28. Snail/Slug (Snai1, Snai2) -> Cdh1 (transcription/translation) (inhitory transcriptional regulation)
29. Sox10 -> Foxd3 (transcription/translation)
30. Sox10 -> Snail/Slug (Snai1, Snai2) (transcription/translation)
31. Sox10 -> Sox9 (transcription/translation)
32. Sox10 -> Cdh2 (transcription/translation) (inhitory transcriptional regulation)
33. Sox10 -> Itgb1 (transcription/translation)
34. Sox9 -> Snail/Slug (Snai1, Snai2) (transcription/translation)
35. Sox9 -> Sox10 (transcription/translation)
36. Msx1 -> Zic1 (transcription/translation)
37. Msx1 -> Tfap2a (transcription/translation)
38. Msx1 -> Foxd3 (transcription/translation)
39. Msx1 -> Snail/Slug (Snai1, Snai2) (transcription/translation)
40. Zic1 -> (Pax3, Pax7) (transcription/translation)
41. Zic1 -> Foxd3 (transcription/translation)
42. Zic1 -> Id1 (transcription/translation)
43. Zic1 -> Myc (transcription/translation)
44. Myc -> (Pax3, Pax7) (transcription/translation)
45. Myc -> Msx1 (transcription/translation)
46. Myc -> Id1 (transcription/translation)
47. Tfap2a -> (Pax3, Pax7) (transcription/translation)
48. Tfap2a -> Msx1 (transcription/translation)
49. Tfap2a -> Snail/Slug (Snai1, Snai2) (transcription/translation)
50. Tfap2a -> Id1 (transcription/translation)
51. Tfap2a -> Myc (transcription/translation)
52. Sox10 -> Sox10 (transcription/translation)
53. (Bmp7, Bmp4) -- Bmp4
54. Bmp4 leads to Smad1
55. Smad1 -> Zic1 (transcription/translation)
56. Smad1 -> Dlx5 (transcription/translation)
57. Smad1 -> (Pax3, Pax7) (transcription/translation)
58. Smad1 -> Msx1 (transcription/translation)
59. Smad1 -> Msx2 (transcription/translation)
60. Smad1 -> Snail/Slug (Snai1, Snai2) (transcription/translation)
61. Smad1 -> Id1 (transcription/translation)
62. Dlx5 -> Msx1 (transcription/translation)
63. (Dll3, Dll4, Dll1) binds (Notch1, NOTCH4, Notch2, Notch3)
64. (Notch1, NOTCH4, Notch2, Notch3) -> Msx1 (transcription/translation)
65. (Notch1, NOTCH4, Notch2, Notch3) -> Hey2 (transcription/translation)
66. (Notch1, NOTCH4, Notch2, Notch3) -> Twist1 (transcription/translation)
67. (Notch1, NOTCH4, Notch2, Notch3) -> Sox10 (transcription/translation)
68. (Notch1, NOTCH4, Notch2, Notch3) -> (Hes5, Hes1) (transcription/translation) (this step inhibits Sensory Neurons)
69. (Notch1, NOTCH4, Notch2, Notch3) -> Rbpj (transcription/translation)
70. Hey2 -> Foxd3 (transcription/translation)
71. Hey2 -> Snail/Slug (Snai1, Snai2) (transcription/translation)
72. (Hes5, Hes1) -> Gfap (transcription/translation)
73. Gfap -> Glia (transcription/translation)
74. Rbpj leads to (Hes5, Hes1) (dashed line)
75. (Hes5, Hes1) -> Col2a1 (transcription/translation)
76. Hoxa1 -> Zic1 (transcription/translation)
77. Hoxa1 -> Lhx5 (transcription/translation)
78. Hoxa1 -> Foxd3 (transcription/translation)
79. Sox5 -> Snail/Slug (Snai1, Snai2) (transcription/translation)
80. Sox5 -> Rhob (transcription/translation)
81. Sox5 -> Foxd3 (transcription/translation) (inhitory transcriptional regulation)
82. Sox5 -> Sox10 (transcription/translation) (inhitory transcriptional regulation)
83. Foxd3 -> Foxd3 (transcription/translation) (inhitory transcriptional regulation)
84. Foxd3 -> Snail/Slug (Snai1, Snai2) (transcription/translation) (inhitory transcriptional regulation)
85. Myb -> Sox10 (transcription/translation)
86. Myb -> Ets1 (transcription/translation)
87. Ets1 -> Sox10 (transcription/translation)
88. (Fgf2, Fgf8, Fgf15) binds (Fgfr1, Fgfr2, Fgfr3)
89. (Fgfr1, Fgfr2, Fgfr3) leads to Nuclear TFs
90. Nuclear TFs -> Zic1 (transcription/translation)
91. Nuclear TFs -> (Pax3, Pax7) (transcription/translation)
92. Nuclear TFs -> Msx1 (transcription/translation)
93. Nuclear TFs -> Zic5 (transcription/translation)
94. Nuclear TFs -> Snail/Slug (Snai1, Snai2) (transcription/translation)
95. (Nfkb1, Nfkb2) -> Sox10 (transcription/translation)
96. (Pax3, Pax7) -> Sox10 (transcription/translation)
97. Tfap2a -> Sox10 (transcription/translation)
98. Id1 inhibits [Differentiation]
99. [Differentiation] -> Sox10 (transcription/translation)
100. [Differentiation] -> Sox9 (transcription/translation)
101. Sox10 -> Mitf (transcription/translation)
102. Sox10 -> Dct (transcription/translation)
103. Mitf -> Dct (transcription/translation)
104. Sox9 -> Col11a2 (transcription/translation)
105. Sox9 -> Col2a1 (transcription/translation)
106. Sox9 -> Mia (transcription/translation)
107. Isl1 -> Neurog1 (transcription/translation) (inhitory transcriptional regulation)
108. Isl1 -> (Lhx1, Lhx2) (transcription/translation) (inhitory transcriptional regulation)
109. Isl1 -> (Olig1, Olig2) (transcription/translation) (inhitory transcriptional regulation)
110. (Lhx1, Lhx2) -> Sensory Neurons (transcription/translation)
111. (Olig1, Olig2) -> Sensory Neurons (transcription/translation)
112. Foxd3 -> Pax3 (transcription/translation) (inhitory transcriptional regulation)
113. Pax3 -> Mitf (transcription/translation)
114. Mitf -> Glia (transcription/translation)
115. (Pax3, Pax7) -> Mitf (transcription/translation)
116. Sox10 -> Neurog1 (transcription/translation)
117. Sox10 -> Gjb1 (transcription/translation)
118. Sox10 -> Ascl1 (transcription/translation)
119. Sox10 -> Mpz (transcription/translation)
120. Sox10 -> Phox2b (transcription/translation)
121. Sox10 -> Pmp22 (transcription/translation)
122. Sox10 -> Mbp (transcription/translation)
123. Gjb1 -> Glia (transcription/translation)
124. Ascl1 -> Autonomic Nervous System (transcription/translation)
125. Mpz -> Glia (transcription/translation)
126. Pmp22 -> Glia (transcription/translation)
127. Mbp -> Glia (transcription/translation)
128. Sox5 -> Col2a1 (transcription/translation)
129. Sox5 binds Ctbp2
130. Sox5 binds (Hdac1, Hdac2, Hdac3, Hdac4, Hdac5, Hdac6, Hdac7, Hdac8, Hdac9, Hdac10, Hdac11)
131. Ctbp2 -> Mitf (transcription/translation) (inhitory transcriptional regulation)
132. Ctbp2 inhibits Mitf
133. Ctbp2 -> Dct (transcription/translation) (inhitory transcriptional regulation)
134. (Hdac1, Hdac2, Hdac3, Hdac4, Hdac5, Hdac6, Hdac7, Hdac8, Hdac9, Hdac10, Hdac11) -> Mitf (transcription/translation) (inhitory transcriptional regulation)
135. (Hdac1, Hdac2, Hdac3, Hdac4, Hdac5, Hdac6, Hdac7, Hdac8, Hdac9, Hdac10, Hdac11) -> Dct (transcription/translation) (inhitory transcriptional regulation)
136. Hoxb1 -> Glia (transcription/translation)

Also drawn, without a connecting line: Prtg; Tbx6; Tlx2; Tfap2b; Dmbx1; Hand1; Olig3

Gene products (101): Bmp7, Rhob, Myb, Itgb1, Wnt1, Tfap2a, Zic1, Pax3, Pax7, Dlx5, Msx1, Msx2, Foxd3, Snai1, Snai2, Wnt3a, Fzd3, Gsk3b, Ctnnb1, Tcf7l1, Tcf4, Gbx2, Axin2, Axin1, Dvl3, Dvl2, Dvl1, Bmp4, Smad1, Id1, Notch1, Dll3, Notch4, Notch2, Dll4, Notch3, Dll1, Hey2, Twist1, Sox10, Fgf2, Hes5, Hes1, Rbpj, Fgfr1, Fgfr2, Fgfr3, Zic5, Myc, Sox9, Isl1, Cdh6, Cdh2, Cdh1, Sox5, Ets1, Nfkb1, Cdh7, Nfkb2, Neurog1, Phox2b, Gfap, Olig1, Olig2, Gjb1, Ascl1, Mitf, Pmp22, Mpz, Mbp, Lhx1, Lhx2, Fgf8, Fgf15, Hdac1, Hdac2, Hdac3, Hdac4, Hdac5, Hdac6, Hdac7, Hdac8, Hdac9, Hdac10, Hdac11, Ctbp2, Dct, Col2a1, Col11a2, Mia, Wnt8a, Hoxb1, Prtg, Olig3, Tbx6, Hoxa1, Lhx5, Tlx2, Tfap2b, Dmbx1, Hand1

Linked pathways: Differentiation
Diagram labels: Neural plate border; Other Implicated; (intermed); (high); Delta; Premigratory CNCC; Epidermis; Neural plate; Mesoderm; Migratory CNCC; Neurons/glia; Melanocytes; Chondrocytes
Literature for components:
- Wnt8a: PMID 14973296
- Hoxb1: PMID 12815623
- Prtg: PMID 21108791
- Olig3: PMID 15731351
- Tbx6: PMID 20083100
- Hoxa1: PMID 21784065
- Tlx2: PMID 16402914
- Tfap2b: PMID 15944192
- Dmbx1: PMID 16845469
- Hand1: PMID 16845469
References:
- Lewis JL et al. (2004) Reiterated Wnt signaling during zebrafish neural crest development. Development. PMID 14973296
- Takahashi KF et al. (2010) Protogenin, a new member of the immunoglobulin superfamily, is implicated in the development of the mouse lower first molar. BMC Dev Biol. PMID 21108791
- Knight RD et al. (2005) AP2-dependent signals from the ectoderm regulate craniofacial development in the zebrafish embryo. Development. PMID 15944192
- Ohtoshi A et al. (2006) Generation and maintenance of Dmbx1 gene-targeted mutant alleles. Mamm Genome. PMID 16845469
- Makki N et al. (2011) Identification of novel Hoxa1 downstream targets regulating hindbrain, neural crest and inner ear development. Dev Biol. PMID 21784065
- Callery EM et al. (2010) A divergent Tbx6-related gene and Tbx6 are both required for neural crest and intermediate mesoderm development in Xenopus. Dev Biol. PMID 20083100
- Arenkiel BR et al. (2003) Hoxb1 neural crest preferentially form glia of the PNS. Dev Dyn. PMID 12815623
- Betancur P et al. (2010) Assembling neural crest regulatory circuits into a gene regulatory network. Annu Rev Cell Dev Biol. PMID 19575671
- Filippi A et al. (2005) The basic helix-loop-helix olig3 establishes the neural plate boundary of the trunk and is necessary for development of the dorsal spinal cord. Proc Natl Acad Sci U S A. PMID 15731351
- Borghini S et al. (2006) The TLX2 homeobox gene is a transcriptional target of PHOX2B in neural-crest-derived cells. Biochem J. PMID 16402914